Protein pupylation in Corynebacterium poyangense

Class: Protein modification. Proteins placed by automatic annotation (unreviewed entries).

Other members. Genes: pafA (GP475_05880, A0A7H0SSA5)
